Glycolysis / Gluconeogenesis in Caldanaerobius polysaccharolyticus DSM 13641
Subsystem of EMBL GEMs Caldanaerobius polysaccharolyticus DSM 13641, a genome-scale metabolic model of Caldanaerobius polysaccharolyticus DSM 13641. It holds 14 reactions and 18 genes.
The model file names no subsystems; reactions are grouped by the subsystem or pathway that their identifiers have in BiGG, VMH, KEGG or MetaCyc, so a group may be only a fragment of its pathway.

1. Alcohol dehydrogenase (ethanol, NADP) (ALCD2y), EC 1.1.1.1, 1.1.1.184, 1.1.1.2
   Ethanol + NADP+ <=> Acetaldehyde + H+ + NADPH  (cytosol)
   Genes: WP_026485689.1 or WP_026487357.1

2. Enolase (ENO), EC 4.2.1.11
   D-Glycerate 2-phosphate <=> H2O + Phosphoenolpyruvate  (cytosol)
   Genes: WP_026487161.1

3. Pyruvate kinase (PYK), EC 2.7.1.40
   ADP + H+ + Phosphoenolpyruvate => ATP + Pyruvate  (cytosol)
   Genes: WP_051585811.1

4. L-lactate dehydrogenase (LDH_L), EC 1.1.1.27
   L-Lactate + NAD+ <=> H+ + NADH + Pyruvate  (cytosol)
   Genes: WP_026485585.1

5. PEPCK re (PEPCK_re), EC 4.1.1.32
   GTP + Oxaloacetate => CO2 + GDP + Phosphoenolpyruvate  (cytosol)
   Genes: WP_026487025.1 or WP_026487153.1

6. Phosphoglycerate mutase (PGM), EC 5.4.2.12
   D-Glycerate 2-phosphate <=> 3-Phospho-D-glycerate  (cytosol)
   Genes: WP_026487160.1 or WP_026487599.1

7. Phosphoglycerate kinase (PGK), EC 2.7.2.3
   3-Phospho-D-glycerate + ATP <=> 3-Phospho-D-glyceroyl phosphate + ADP  (cytosol)
   Genes: WP_026487158.1

8. Glyceraldehyde-3-phosphate dehydrogenase (GAPD), EC 1.2.1.59
   Glyceraldehyde 3-phosphate + NAD+ + Phosphate <=> 3-Phospho-D-glyceroyl phosphate + H+ + NADH  (cytosol)
   Genes: WP_026487157.1

9. Fructose-bisphosphate aldolase (FBA), EC 4.1.2.13
   D-Fructose 1,6-bisphosphate <=> Dihydroxyacetone phosphate + Glyceraldehyde 3-phosphate  (cytosol)
   Genes: WP_026486859.1

10. Triose-phosphate isomerase (TPI), EC 5.3.1.1
   Dihydroxyacetone phosphate <=> Glyceraldehyde 3-phosphate  (cytosol)
   Genes: WP_026487158.1 or WP_026487159.1

11. Glucose-6-phosphate phosphatase (G6PP), EC 3.1.3.9
   D-Glucose 6-phosphate + H2O => D-Glucose + Phosphate  (cytosol)
   Genes: WP_026487423.1

12. Hexokinase (D-glucose:ATP) (HEX1), EC 2.7.1.2
   ATP + D-Glucose => ADP + D-Glucose 6-phosphate + H+  (cytosol)
   Genes: WP_035172145.1 or WP_084295157.1

13. Glucose-6-phosphate isomerase (PGI), EC 5.3.1.9
   D-Glucose 6-phosphate <=> D-Fructose 6-phosphate  (cytosol)
   Genes: WP_026485696.1

14. Phosphofructokinase (PFK), EC 2.7.1.11
   ATP + D-Fructose 6-phosphate => ADP + D-Fructose 1,6-bisphosphate + H+  (cytosol)
   Genes: WP_035172093.1